Selenocysteinyl-tRNA(Sec) biosynthesis in Ramlibacter henchirensis

Class: Aminoacyl-tRNA biosynthesis. Proteins placed by automatic annotation (unreviewed entries).

Sub-pathway: L-seryl-tRNA(Sec) from L-serine and tRNA(Sec)
Step 1 of 1: serine--tRNA ligase (EC 6.1.1.11). Genes: serS (EZ313_17375, A0A4Z0BUL6)
  tRNA(Ser) + L-serine + ATP = L-seryl-tRNA(Ser) + AMP + diphosphate + H(+) [RHEA:12292]
  tRNA(Sec) + L-serine + ATP = L-seryl-tRNA(Sec) + AMP + diphosphate + H(+) [RHEA:42580]
